Organism: Flavobacterium bomense. Proteins placed by automatic annotation (unreviewed entries).

Sub-pathway: (S)-dihydroorotate from bicarbonate
Step 1 of 3: carbamoyl-phosphate synthase (glutamine-hydrolyzing) (EC 6.3.5.5); glutaminase (EC 3.5.1.2). Genes: carA (EKL98_04310, A0A432CP44)
  hydrogencarbonate + L-glutamine + 2 ATP + H2O = carbamoyl phosphate + L-glutamate + 2 ADP + phosphate + 2 H(+) [RHEA:18633]
  L-glutamine + H2O = L-glutamate + NH4(+) [RHEA:15889]
Step 2 of 3: aspartate carbamoyltransferase (EC 2.1.3.2). Genes: pyrB (EKL98_09870, A0A3S0Q897)
  carbamoyl phosphate + L-aspartate = N-carbamoyl-L-aspartate + phosphate + H(+) [RHEA:20013]

Sub-pathway: orotate from (S)-dihydroorotate (quinone route)
Step 1 of 1: dihydroorotate dehydrogenase (quinone) (EC 1.3.5.2). Genes: pyrD (EKL98_07515, A0A432CN16)
  (S)-dihydroorotate + a quinone = orotate + a quinol [RHEA:30187]

Sub-pathway: UMP from orotate
Step 1 of 2: orotate phosphoribosyltransferase (EC 2.4.2.10). Genes: pyrE (EKL98_05200, A0A3S0MJ63)
  orotidine 5'-phosphate + diphosphate = orotate + 5-phospho-alpha-D-ribose 1-diphosphate [RHEA:10380]
Step 2 of 2: orotidine-5'-phosphate decarboxylase (EC 4.1.1.23). Genes: pyrF (EKL98_06735, A0A3S0UZC5)
  orotidine 5'-phosphate + H(+) = UMP + CO2 [RHEA:11596]

Pathway: UMP biosynthesis via de novo pathway (pyrimidine metabolism) in Flavobacterium bomense.
